Organism: Suipraeoptans intestinalis. Proteins placed by automatic annotation (unreviewed entries).

Sub-pathway: L-lactaldehyde and glycerone phosphate from L-fucose
Step 1 of 3: L-fucose isomerase (EC 5.3.1.25). Genes: fucI (FYJ34_04250, A0A6N7USB4)
  L-fucose = L-fuculose [RHEA:17233]

Pathway: L-fucose degradation (carbohydrate degradation) in Suipraeoptans intestinalis.
